Pavir.1KG470100 targets
Panicum virgatum, PlantRegMap

Method: promoter motif matches that lie in conserved elements or pass the FunTFBS conservation filter

Targets with a functional binding site (FunTFBS) (390):
Pavir.1KG007500 Pavir.1KG007800 Pavir.1KG058600 Pavir.1KG092800 Pavir.1KG129400 Pavir.1KG131100 Pavir.1KG134300 Pavir.1KG149400 Pavir.1KG187300 Pavir.1KG224400 Pavir.1KG232500 Pavir.1KG280300 Pavir.1KG337200 Pavir.1KG363700 Pavir.1KG392800 Pavir.1KG404700 Pavir.1KG416500 Pavir.1KG434700 Pavir.1KG444700 Pavir.1KG445100 Pavir.1KG461000 Pavir.1KG472800 Pavir.1KG508900 Pavir.1KG517700 Pavir.1KG540800
Pavir.1NG015000 Pavir.1NG063800 Pavir.1NG118200 Pavir.1NG126100 Pavir.1NG129700 Pavir.1NG193500 Pavir.1NG234200 Pavir.1NG271500 Pavir.1NG277700 Pavir.1NG277800 Pavir.1NG369600 Pavir.1NG524400 Pavir.1NG536200 Pavir.1NG543300 Pavir.1NG555400 Pavir.2KG003600 Pavir.2KG005200 Pavir.2KG023100 Pavir.2KG063100 Pavir.2KG080700 Pavir.2KG090100 Pavir.2KG140700 Pavir.2KG142000 Pavir.2KG176800 Pavir.2KG176900
Pavir.2KG245500 Pavir.2KG246800 Pavir.2KG384400 Pavir.2KG389100 Pavir.2KG396200 Pavir.2KG420400 Pavir.2KG423200 Pavir.2KG429600 Pavir.2KG445700 Pavir.2KG465000 Pavir.2KG530700 Pavir.2KG545300 Pavir.2KG557400 Pavir.2KG563800 Pavir.2KG569100 Pavir.2KG578800 Pavir.2KG579200 Pavir.2KG583800 Pavir.2KG584200 Pavir.2KG585100 Pavir.2KG585200 Pavir.2KG593900 Pavir.2NG015700 Pavir.2NG022100 Pavir.2NG034900
Pavir.2NG044800 Pavir.2NG070200 Pavir.2NG102600 Pavir.2NG109800 Pavir.2NG141000 Pavir.2NG154700 Pavir.2NG177200 Pavir.2NG238300 Pavir.2NG247000 Pavir.2NG262300 Pavir.2NG277300 Pavir.2NG283900 Pavir.2NG313200 Pavir.2NG422300 Pavir.2NG439700 Pavir.2NG467000 Pavir.2NG524300 Pavir.2NG546100 Pavir.2NG566000 Pavir.2NG568000 Pavir.2NG569100 Pavir.2NG628100 Pavir.2NG629000 Pavir.2NG650800 Pavir.3KG056000
Pavir.3KG075300 Pavir.3KG100100 Pavir.3KG101000 Pavir.3KG108600 Pavir.3KG116100 Pavir.3KG118100 Pavir.3KG146100 Pavir.3KG156300 Pavir.3KG167400 Pavir.3KG175500 Pavir.3KG232000 Pavir.3KG280900 Pavir.3KG322400 Pavir.3KG329400 Pavir.3KG336800 Pavir.3KG340300 Pavir.3KG344900 Pavir.3KG357400 Pavir.3KG421600 Pavir.3KG426900 Pavir.3KG428600 Pavir.3KG464100 Pavir.3KG511800 Pavir.3KG515800 Pavir.3KG522000
Pavir.3NG012200 Pavir.3NG026600 Pavir.3NG064700 Pavir.3NG075700 Pavir.3NG098000 Pavir.3NG100600 Pavir.3NG118500 Pavir.3NG148100 Pavir.3NG194500 Pavir.3NG202500 Pavir.3NG242400 Pavir.3NG276400 Pavir.3NG316800 Pavir.4KG041700 Pavir.4KG041800 Pavir.4KG042800 Pavir.4KG119000 Pavir.4KG199900 Pavir.4KG220200 Pavir.4KG290400 Pavir.4KG354400 Pavir.4KG364700 Pavir.4NG005700 Pavir.4NG037100 Pavir.4NG043600
Pavir.4NG055900 Pavir.4NG106900 Pavir.4NG108100 Pavir.4NG117900 Pavir.4NG118900 Pavir.4NG143700 Pavir.4NG182700 Pavir.4NG199300 Pavir.4NG239800 Pavir.4NG263500 Pavir.4NG274400 Pavir.4NG284700 Pavir.5KG012200 Pavir.5KG020000 Pavir.5KG020100 Pavir.5KG089000 Pavir.5KG120600 Pavir.5KG124300 Pavir.5KG131700 Pavir.5KG181800 Pavir.5KG221200 Pavir.5KG233300 Pavir.5KG253400 Pavir.5KG256500 Pavir.5KG266000
Pavir.5KG301100 Pavir.5KG306400 Pavir.5KG356500 Pavir.5KG416100 Pavir.5KG419400 Pavir.5KG450400 Pavir.5KG461200 Pavir.5KG463900 Pavir.5KG479000 Pavir.5KG483600 Pavir.5KG568600 Pavir.5KG570500 Pavir.5KG579000 Pavir.5KG598100 Pavir.5KG712300 Pavir.5KG716800 Pavir.5NG010200 Pavir.5NG049300 Pavir.5NG101400 Pavir.5NG134200 Pavir.5NG137700 Pavir.5NG146800 Pavir.5NG177700 Pavir.5NG228100 Pavir.5NG341100
Pavir.5NG346700 Pavir.5NG394300 Pavir.5NG439500 Pavir.5NG482300 Pavir.5NG517100 Pavir.5NG521700 Pavir.5NG523600 Pavir.5NG564700 Pavir.5NG597900 Pavir.5NG606400 Pavir.5NG621500 Pavir.5NG646400 Pavir.6KG022300 Pavir.6KG033200 Pavir.6KG060800 Pavir.6KG077300 Pavir.6KG121300 Pavir.6KG137800 Pavir.6KG139600 Pavir.6KG151400 Pavir.6KG175800 Pavir.6KG183300 Pavir.6KG192100 Pavir.6KG206900 Pavir.6KG245600
Pavir.6KG261600 Pavir.6KG285100 Pavir.6KG295300 Pavir.6KG323900 Pavir.6KG344700 Pavir.6KG364100 Pavir.6KG375000 Pavir.6KG375700 Pavir.6NG083200 Pavir.6NG100100 Pavir.6NG143700 Pavir.6NG173800 Pavir.6NG216900 Pavir.6NG228600 Pavir.6NG288300 Pavir.6NG345800 Pavir.6NG369400 Pavir.6NG370400 Pavir.7KG019600 Pavir.7KG019700 Pavir.7KG099200 Pavir.7KG102400 Pavir.7KG123600 Pavir.7KG133500 Pavir.7KG184100
Pavir.7KG275200 Pavir.7KG278900 Pavir.7KG299100 Pavir.7KG307600 Pavir.7KG314000 Pavir.7KG374300 Pavir.7KG380600 Pavir.7KG386800 Pavir.7KG387700 Pavir.7KG395200 Pavir.7KG399200 Pavir.7KG433800 Pavir.7NG028700 Pavir.7NG063800 Pavir.7NG079000 Pavir.7NG101100 Pavir.7NG157100 Pavir.7NG160900 Pavir.7NG190800 Pavir.7NG225500 Pavir.7NG231900 Pavir.7NG313900 Pavir.7NG397900 Pavir.7NG432000 Pavir.7NG442000
Pavir.7NG448700 Pavir.8KG007000 Pavir.8KG028100 Pavir.8KG033000 Pavir.8KG062700 Pavir.8KG067800 Pavir.8KG085000 Pavir.8KG108700 Pavir.8KG113500 Pavir.8KG154400 Pavir.8KG168000 Pavir.8KG182400 Pavir.8KG193300 Pavir.8KG214000 Pavir.8KG232600 Pavir.8KG251600 Pavir.8KG290900 Pavir.8KG302100 Pavir.8KG350900 Pavir.8KG380500 Pavir.8KG387500 Pavir.8KG387600 Pavir.8NG050100 Pavir.8NG060200 Pavir.8NG066600
Pavir.8NG077000 Pavir.8NG176600 Pavir.8NG191000 Pavir.8NG203000 Pavir.8NG219800 Pavir.8NG271900 Pavir.8NG279600 Pavir.8NG281800 Pavir.9KG010100 Pavir.9KG017200 Pavir.9KG017300 Pavir.9KG030500 Pavir.9KG052500 Pavir.9KG058600 Pavir.9KG058700 Pavir.9KG086300 Pavir.9KG139800 Pavir.9KG205500 Pavir.9KG208300 Pavir.9KG220200 Pavir.9KG237600 Pavir.9KG270400 Pavir.9KG274000 Pavir.9KG293400 Pavir.9KG302400
Pavir.9KG313100 Pavir.9KG340200 Pavir.9KG357000 Pavir.9KG358500 Pavir.9KG371900 Pavir.9KG374900 Pavir.9KG387400 Pavir.9KG392400 Pavir.9KG474900 Pavir.9KG517100 Pavir.9KG544600 Pavir.9KG544700 Pavir.9KG565600 Pavir.9KG565700 Pavir.9KG608900 Pavir.9KG628400 Pavir.9KG641200 Pavir.9NG030400 Pavir.9NG047400 Pavir.9NG048900 Pavir.9NG060500 Pavir.9NG134700 Pavir.9NG233400 Pavir.9NG287300 Pavir.9NG302600
Pavir.9NG319600 Pavir.9NG482900 Pavir.9NG523600 Pavir.9NG523700 Pavir.9NG533400 Pavir.9NG620900 Pavir.9NG621900 Pavir.9NG622300 Pavir.9NG626100 Pavir.9NG664300 Pavir.9NG678300 Pavir.9NG680400 Pavir.9NG680500 Pavir.9NG704700 Pavir.9NG710200 Pavir.9NG729300 Pavir.9NG753700 Pavir.9NG753800 Pavir.9NG767100 Pavir.9NG803200 Pavir.J002400 Pavir.J060600 Pavir.J102700 Pavir.J106800 Pavir.J140700
Pavir.J213100 Pavir.J227900 Pavir.J251400 Pavir.J257800 Pavir.J259400 Pavir.J279400 Pavir.J319600 Pavir.J338300 Pavir.J385700 Pavir.J415200 Pavir.J452800 Pavir.J462500 Pavir.J465500 Pavir.J659400 Pavir.J712600

Targets with a motif in a conserved element (891):
Pavir.6NG092700, Pavir.1NG095800, Pavir.2NG457600, Pavir.6KG342000, Pavir.3NG122100, Pavir.9NG639900, Pavir.8NG328400, Pavir.9KG412200, Pavir.6KG328600, Pavir.1KG525800, Pavir.2NG570100, Pavir.5KG303700, Pavir.3KG344200, Pavir.2NG393200, Pavir.9KG239900, Pavir.5NG031000, Pavir.9KG600200, Pavir.2KG560000, Pavir.2NG233900, Pavir.9NG590700, Pavir.9NG001500, Pavir.2NG599600, Pavir.3KG532100, Pavir.1KG411200, Pavir.9NG208800,
Pavir.3KG385100, Pavir.7NG134100, Pavir.3KG378900, Pavir.1NG437700, Pavir.9KG575700, Pavir.5KG604400, Pavir.2KG527700, Pavir.1NG396300, Pavir.2KG095700, Pavir.9KG184500, Pavir.4NG269400, Pavir.2NG562800, Pavir.5NG247900, Pavir.2NG246800, Pavir.3NG143600, Pavir.2KG026900, Pavir.2KG138200, Pavir.5KG675900, Pavir.3KG537200, Pavir.5KG147500, Pavir.2NG190600, Pavir.9KG296300, Pavir.5KG089100, Pavir.9NG029600, Pavir.4KG104600,
Pavir.7NG179900, Pavir.7NG341100, Pavir.3NG036500, Pavir.3NG274500, Pavir.9KG174900, Pavir.4KG092100, Pavir.9KG222900, Pavir.7KG196100, Pavir.6NG064400, Pavir.2NG316700, Pavir.5NG302400, Pavir.5NG316800, Pavir.2KG358100, Pavir.2KG381200, Pavir.J294900, Pavir.1KG090700, Pavir.7KG221200, Pavir.4KG189300, Pavir.5KG506400, Pavir.9KG388600, Pavir.9KG529700, Pavir.3NG138200, Pavir.J067900, Pavir.9NG751600, Pavir.2KG130400,
Pavir.2NG344800, Pavir.2NG316500, Pavir.2NG620500, Pavir.2KG089800, Pavir.2KG470800, Pavir.9NG000700, Pavir.5NG586600, Pavir.1NG491300, Pavir.3KG255000, Pavir.1NG131800, Pavir.J568500, Pavir.9NG105200, Pavir.7NG127900, Pavir.3KG063100, Pavir.6KG285200, Pavir.4NG280600, Pavir.9NG109000, Pavir.6KG202900, Pavir.5KG267200, Pavir.1KG535000, Pavir.4KG045300, Pavir.3KG117300, Pavir.5KG217000, Pavir.6KG277000, Pavir.7NG051600,
Pavir.9NG752900, Pavir.2NG367800, Pavir.2KG153400, Pavir.7NG379800, Pavir.9NG201500, Pavir.5KG189500, Pavir.J528100, Pavir.6NG132300, Pavir.9NG268100, Pavir.1KG422700, Pavir.6NG073400, Pavir.3NG247900, Pavir.3NG051300, Pavir.J520200, Pavir.4KG052600, Pavir.4KG214500, Pavir.7NG210300, Pavir.5NG413800, Pavir.8KG296400, Pavir.5KG559000, Pavir.8NG142300, Pavir.9NG475600, Pavir.1KG208100, Pavir.8KG011000, Pavir.9KG039100,
Pavir.8NG031000, Pavir.7KG432100, Pavir.3KG377000, Pavir.4NG019700, Pavir.1KG489000, Pavir.3KG223500, Pavir.5KG006500, Pavir.9KG044100, Pavir.7KG297700, Pavir.9KG208200, Pavir.8KG346800, Pavir.5KG468400, Pavir.4KG217000, Pavir.1NG009800, Pavir.2KG141700, Pavir.6KG207600, Pavir.1KG396200, Pavir.1KG429400, Pavir.8NG139500, Pavir.9KG585700, Pavir.5KG162600, Pavir.4NG172600, Pavir.3KG231500, Pavir.2NG636600, Pavir.2KG226800,
Pavir.3KG246100, Pavir.5KG406600, Pavir.5NG444400, Pavir.5NG204300, Pavir.2NG631500, Pavir.2KG525200, Pavir.5KG440700, Pavir.7NG131600, Pavir.3KG324100, Pavir.1NG387200, Pavir.4NG239500, Pavir.6KG410900, Pavir.2KG281700, Pavir.3KG425200, Pavir.J121300, Pavir.J452500, Pavir.5NG598600, Pavir.2NG146700, Pavir.J219600, Pavir.5KG208200, Pavir.5KG614000, Pavir.9NG675500, Pavir.9NG217400, Pavir.9KG417600, Pavir.8NG003500,
Pavir.7NG102900, Pavir.4NG262900, Pavir.5KG405400, Pavir.3NG310700, Pavir.1KG370300, Pavir.5KG600900, Pavir.J092700, Pavir.8NG217300, Pavir.9KG039000, Pavir.6KG115300, Pavir.8NG032800, Pavir.8KG354800, Pavir.5NG041800, Pavir.2NG286700, Pavir.7KG196200, Pavir.9NG400500, Pavir.9KG255600, Pavir.3KG037900, Pavir.9NG851800, Pavir.2KG433500, Pavir.5NG248900, Pavir.9KG516400, Pavir.4KG076100, Pavir.2NG139800, Pavir.1NG396900,
Pavir.5NG046500, Pavir.1NG314100, Pavir.9KG456800, Pavir.2KG400300, Pavir.4NG013600, Pavir.6KG113500, Pavir.8KG079800, Pavir.7KG208600, Pavir.4KG099000, Pavir.3NG168300, Pavir.6NG191100, Pavir.5KG465600, Pavir.9NG658600, Pavir.3KG351300, Pavir.3KG132100, Pavir.5NG205700, Pavir.7NG285400, Pavir.1NG400900, Pavir.9KG197500, Pavir.2KG532400, Pavir.5KG126400, Pavir.5KG715800, Pavir.6NG073300, Pavir.J548300, Pavir.5KG071700,
Pavir.3KG532700, Pavir.J114600, Pavir.2NG463200, Pavir.4NG141700, Pavir.2NG328300, Pavir.4KG121400, Pavir.9NG159100, Pavir.1KG515900, Pavir.1NG380500, Pavir.9NG405600, Pavir.5KG430100, Pavir.7KG247700, Pavir.5KG589500, Pavir.J296700, Pavir.1NG327900, Pavir.2NG136600, Pavir.3KG342800, Pavir.2KG562700, Pavir.9NG603600, Pavir.2NG279700, Pavir.3KG145000, Pavir.5KG781600, Pavir.5NG568400, Pavir.7KG335600, Pavir.5KG012300,
Pavir.7NG186800, Pavir.9KG300200, Pavir.9KG365100, Pavir.1NG092100, Pavir.5NG325400, Pavir.9KG504000, Pavir.9NG053900, Pavir.6NG369500, Pavir.1KG185000, Pavir.2KG214300, Pavir.5NG431800, Pavir.J535500, Pavir.6KG088600, Pavir.4KG283000, Pavir.1KG035100, Pavir.4KG386000, Pavir.5KG777400, Pavir.3KG539100, Pavir.7NG353600, Pavir.9KG284500, Pavir.8KG041100, Pavir.1NG037200, Pavir.J448100, Pavir.1NG525900, Pavir.6KG319300,
Pavir.7NG233100, Pavir.1NG237200, Pavir.9NG735300, Pavir.1NG092000, Pavir.7NG419900, Pavir.9KG483600, Pavir.2NG521300, Pavir.7KG256400, Pavir.9KG469200, Pavir.5NG066400, Pavir.5NG589600, Pavir.2KG200000, Pavir.2KG523300, Pavir.1KG210100, Pavir.1NG553300, Pavir.3NG221900, Pavir.2KG247400, Pavir.2NG397300, Pavir.2KG183300, Pavir.5KG712400, Pavir.J017400, Pavir.1NG270200, Pavir.7NG197800, Pavir.4KG037300, Pavir.1NG447300,
Pavir.8KG358800, Pavir.6NG267300, Pavir.3KG447500, Pavir.9NG543500, Pavir.4KG343000, Pavir.4KG031600, Pavir.9NG056300, Pavir.1KG182300, Pavir.2NG316600, Pavir.6NG039700, Pavir.2NG568600, Pavir.3NG030800, Pavir.2KG347500, Pavir.1NG076400, Pavir.1KG256700, Pavir.3NG154700, Pavir.7KG421100, Pavir.4NG283400, Pavir.1KG391700, Pavir.5NG395200, Pavir.9NG537300, Pavir.9KG523400, Pavir.3KG522600, Pavir.5KG140800, Pavir.3KG078600,
Pavir.5NG366400, Pavir.6KG282100, Pavir.2KG484100, Pavir.9NG637800, Pavir.6NG239200, Pavir.9KG424100, Pavir.2KG365600, Pavir.8NG158500, Pavir.2KG473800, Pavir.3KG262100, Pavir.5KG620600, Pavir.9NG647700, Pavir.9KG476000, Pavir.J478400, Pavir.6KG113000, Pavir.7NG129600, Pavir.6KG285900, Pavir.8NG301500, Pavir.4NG181800, Pavir.4KG040100, Pavir.9NG673200, Pavir.5KG020200, Pavir.9NG722700, Pavir.5KG491500, Pavir.3KG505500,
Pavir.6NG303800, Pavir.5KG103600, Pavir.9KG218100, Pavir.3KG349500, Pavir.2KG250600, Pavir.6KG043800, Pavir.7NG252000, Pavir.9NG050300, Pavir.9KG498000, Pavir.9KG410800, Pavir.8NG205800, Pavir.9NG453000, Pavir.4NG331600, Pavir.2KG302900, Pavir.9NG224100, Pavir.5KG333400, Pavir.4KG127700, Pavir.1NG237300, Pavir.8NG326500, Pavir.2KG572500, Pavir.9KG090600, Pavir.3NG029100, Pavir.7NG164300, Pavir.7KG042500, Pavir.1NG539600,
Pavir.2KG313200, Pavir.6NG001900, Pavir.6NG155900, Pavir.1NG366300, Pavir.J388400, Pavir.1NG376800, Pavir.1NG376100, Pavir.6KG053100, Pavir.4KG223000, Pavir.1NG017500, Pavir.2KG344900, Pavir.5KG375400, Pavir.5NG401900, Pavir.7KG394600, Pavir.6KG314000, Pavir.4NG289200, Pavir.2NG055400, Pavir.4NG177500, Pavir.9NG232300, Pavir.4KG388500, Pavir.9KG633500, Pavir.7KG041100, Pavir.3KG274500, Pavir.7KG259400, Pavir.5NG188600,
Pavir.2KG391100, Pavir.1KG361000, Pavir.1NG336500, Pavir.5KG711100, Pavir.5KG056100, Pavir.2NG206400, Pavir.9KG043200, Pavir.9KG470300, Pavir.6KG131300, Pavir.8KG277200, Pavir.1NG024900, Pavir.9NG413500, Pavir.7KG421500, Pavir.1NG094300, Pavir.2NG231500, Pavir.3NG290800, Pavir.J402800, Pavir.7NG348700, Pavir.9NG371000, Pavir.1NG561100, Pavir.2NG210700, Pavir.6KG324600, Pavir.5KG002200, Pavir.3NG233400, Pavir.4KG043600,
Pavir.7NG149300, Pavir.2KG361900, Pavir.6KG379300, Pavir.1KG536600, Pavir.1KG361800, Pavir.2KG103200, Pavir.5KG609900, Pavir.J280500, Pavir.2KG578500, Pavir.1KG137300, Pavir.5NG542000, Pavir.2KG382500, Pavir.9KG589400, Pavir.5NG420400, Pavir.9NG851200, Pavir.1KG396100, Pavir.3KG374500, Pavir.9NG200600, Pavir.7KG313500, Pavir.9KG308000, Pavir.3KG518300, Pavir.4NG279200, Pavir.4KG302400, Pavir.J599300, Pavir.9NG288900,
Pavir.1NG384600, Pavir.5KG375700, Pavir.9NG351400, Pavir.6NG174900, Pavir.9NG283200, Pavir.7NG365000, Pavir.9KG469300, Pavir.8KG374100, Pavir.6KG246600, Pavir.J168400, Pavir.2NG028300, Pavir.7NG273900, Pavir.9NG137400, Pavir.1NG000100, Pavir.J290300, Pavir.9NG654800, Pavir.7NG144100, Pavir.6KG275300, Pavir.2NG547400, Pavir.7NG252100, Pavir.9NG813600, Pavir.9NG012300, Pavir.2KG138300, Pavir.7NG239300, Pavir.3KG235600,
Pavir.2KG097800, Pavir.2KG256700, Pavir.9NG487500, Pavir.9NG597800, Pavir.J115400, Pavir.5NG029900, Pavir.6NG289500, Pavir.8KG152700, Pavir.9KG567200, Pavir.8KG140800, Pavir.4NG342300, Pavir.8NG032900, Pavir.5NG012200, Pavir.9KG484300, Pavir.J116700, Pavir.1KG252000, Pavir.5NG476800, Pavir.1NG037300, Pavir.7NG209100, Pavir.6KG062900, Pavir.8KG208200, Pavir.2KG417900, Pavir.2NG240500, Pavir.2NG401700, Pavir.1NG219600,
Pavir.9NG379100, Pavir.6KG141000, Pavir.5NG115900, Pavir.5KG474200, Pavir.2NG574700, Pavir.1KG239200, Pavir.9NG128800, Pavir.5KG011600, Pavir.5KG230600, Pavir.1KG543600, Pavir.9KG479700, Pavir.6NG142400, Pavir.9NG117800, Pavir.3KG505100, Pavir.9KG385300, Pavir.9KG590200, Pavir.1NG176100, Pavir.4KG224200, Pavir.2NG338200, Pavir.5KG358200, Pavir.6KG322100, Pavir.7KG175800, Pavir.5KG094400, Pavir.2KG340000, Pavir.8KG260800,
Pavir.1KG150300, Pavir.9NG339900, Pavir.6NG026100, Pavir.2KG515600, Pavir.6KG274500, Pavir.9NG291000, Pavir.2KG441100, Pavir.4KG041600, Pavir.J624400, Pavir.9NG682700, Pavir.2NG565100, Pavir.7KG175200, Pavir.1KG417200, Pavir.2KG078600, Pavir.J191400, Pavir.4KG134000, Pavir.6KG263100, Pavir.3NG103800, Pavir.6KG115100, Pavir.7NG050300, Pavir.9NG224400, Pavir.7NG435200, Pavir.4NG255200, Pavir.7NG398100, Pavir.2KG339400,
Pavir.1NG069200, Pavir.2NG620900, Pavir.1KG001200, Pavir.3NG325200, Pavir.4KG074300, Pavir.1KG543700, Pavir.1NG455500, Pavir.7KG370200, Pavir.2KG473700, Pavir.1KG032800, Pavir.9NG230800, Pavir.5KG552300, Pavir.2NG181900, Pavir.9NG346300, Pavir.J442500, Pavir.5KG443900, Pavir.1KG131200, Pavir.3NG233500, Pavir.9KG638000, Pavir.4KG282900, Pavir.9KG358700, Pavir.2KG378700, Pavir.9NG606100, Pavir.J746900, Pavir.9NG569100,
Pavir.9KG135400, Pavir.8KG378200, Pavir.1NG058800, Pavir.8NG097900, Pavir.2KG254000, Pavir.2KG595800, Pavir.1KG084800, Pavir.8KG336400, Pavir.5KG725200, Pavir.3NG308900, Pavir.8KG049000, Pavir.9NG224000, Pavir.3NG022000, Pavir.6KG345800, Pavir.3KG356400, Pavir.7NG348600, Pavir.2NG259500, Pavir.5NG316700, Pavir.2NG003300, Pavir.5NG582200, Pavir.4KG241100, Pavir.4KG209400, Pavir.9NG155800, Pavir.5NG124200, Pavir.J610600,
Pavir.5KG292000, Pavir.9KG400200, Pavir.J585200, Pavir.8KG006900, Pavir.4NG181300, Pavir.4NG343900, Pavir.7KG297600, Pavir.2NG065000, Pavir.6NG288900, Pavir.4NG151200, Pavir.9NG527300, Pavir.5NG247800, Pavir.8KG063900, Pavir.3NG091600, Pavir.7NG343700, Pavir.4NG159000, Pavir.1NG317000, Pavir.3KG059000, Pavir.5KG002700, Pavir.3KG384000, Pavir.4NG177900, Pavir.5NG122800, Pavir.2KG061600, Pavir.4NG077500, Pavir.7KG377400,
Pavir.1NG068000, Pavir.3NG294100, Pavir.3KG263000, Pavir.4KG297800, Pavir.5KG567700, Pavir.5KG566200, Pavir.5KG603300, Pavir.1KG328600, Pavir.6NG360800, Pavir.1NG164000, Pavir.6KG387400, Pavir.2NG565400, Pavir.4NG177800, Pavir.2KG381500, Pavir.J531100, Pavir.5KG338100, Pavir.3NG249900, Pavir.5NG630900, Pavir.9NG365900, Pavir.4NG067600, Pavir.6KG413100, Pavir.7NG214500, Pavir.1NG498800, Pavir.J187000, Pavir.1NG422700,
Pavir.9KG568200, Pavir.9NG639800, Pavir.5KG496700, Pavir.5KG330500, Pavir.5NG327500, Pavir.9NG305800, Pavir.2KG478100, Pavir.7KG201600, Pavir.8NG102700, Pavir.2NG001300, Pavir.4KG330900, Pavir.4KG045200, Pavir.9NG732700, Pavir.1KG083500, Pavir.5NG396100, Pavir.5NG002800, Pavir.2NG337000, Pavir.3NG027500, Pavir.2KG063200, Pavir.1NG469100, Pavir.5KG282100, Pavir.9NG200400, Pavir.5NG054600, Pavir.1KG032600, Pavir.3KG161800,
Pavir.1KG109300, Pavir.5KG320500, Pavir.5KG004400, Pavir.9KG618400, Pavir.7NG164500, Pavir.6KG016600, Pavir.9KG578500, Pavir.2NG524100, Pavir.5KG337200, Pavir.2NG430600, Pavir.J052400, Pavir.9NG335400, Pavir.9KG643000, Pavir.6KG015300, Pavir.9NG404400, Pavir.J492700, Pavir.5NG612500, Pavir.3NG013100, Pavir.9KG354800, Pavir.1NG532500, Pavir.1NG414300, Pavir.9NG741800, Pavir.9KG059200, Pavir.2NG196300, Pavir.2KG279800,
Pavir.9NG646300, Pavir.J756100, Pavir.5KG777700, Pavir.7NG320500, Pavir.7NG307500, Pavir.2NG595300, Pavir.9NG747000, Pavir.6NG134600, Pavir.J363800, Pavir.9KG445800, Pavir.3NG310100, Pavir.7NG381000, Pavir.5KG367000, Pavir.9NG583300, Pavir.1KG515800, Pavir.2KG232500, Pavir.5NG005700, Pavir.5NG394400, Pavir.5KG352600, Pavir.5NG526100, Pavir.6KG316100, Pavir.1NG484900, Pavir.5NG032900, Pavir.9KG525100, Pavir.5KG317900,
Pavir.1NG564200, Pavir.9KG634900, Pavir.5KG076600, Pavir.6KG191400, Pavir.9NG261900, Pavir.5KG119300, Pavir.5KG312000, Pavir.9KG512200, Pavir.1KG495200, Pavir.9KG201900, Pavir.J337700, Pavir.3KG068800, Pavir.9KG029200, Pavir.J697100, Pavir.7KG298700, Pavir.4NG303200, Pavir.2NG056900, Pavir.1NG230500, Pavir.7NG436300, Pavir.5KG002300, Pavir.7NG129300, Pavir.9NG190500, Pavir.7NG212400, Pavir.1KG521000, Pavir.9NG454600,
Pavir.9NG089900, Pavir.9NG608500, Pavir.9NG785600, Pavir.9NG646700, Pavir.9NG647200, Pavir.9NG313500, Pavir.5NG612800, Pavir.3KG024500, Pavir.9NG369700, Pavir.1NG028300, Pavir.7KG051800, Pavir.6KG007000, Pavir.9KG060800, Pavir.3NG292000, Pavir.3KG092100, Pavir.6KG115800, Pavir.6KG108400, Pavir.5KG429200, Pavir.5KG203300, Pavir.9KG176800, Pavir.J332500, Pavir.1KG182400, Pavir.9KG103400, Pavir.6NG016900, Pavir.6NG273300,
Pavir.4NG243700, Pavir.7NG412400, Pavir.1NG189800, Pavir.9KG173800, Pavir.7NG348800, Pavir.4KG327300, Pavir.9NG732800, Pavir.1NG506900, Pavir.3KG095000, Pavir.5KG353900, Pavir.9NG587200, Pavir.1NG444200, Pavir.5KG772000, Pavir.1KG534200, Pavir.7NG117500, Pavir.6NG145400, Pavir.7KG218400, Pavir.4KG104000, Pavir.3NG161400, Pavir.1NG268800, Pavir.2NG294100, Pavir.8NG301600, Pavir.5NG611400, Pavir.3NG202300, Pavir.1NG368000,
Pavir.5NG557000, Pavir.2KG383200, Pavir.5KG089200, Pavir.9NG699100, Pavir.2NG174600, Pavir.5NG638100, Pavir.8NG350500, Pavir.7NG371400, Pavir.2NG247400, Pavir.9NG739900, Pavir.5KG097700, Pavir.1KG042700, Pavir.5KG189600, Pavir.8NG255600, Pavir.5NG510000, Pavir.8KG027800, Pavir.2KG036600, Pavir.6NG063000, Pavir.9KG389200, Pavir.7NG316300, Pavir.4KG042100, Pavir.9KG608700, Pavir.5KG397300, Pavir.1KG089300, Pavir.7NG315400,
Pavir.8NG350000, Pavir.6KG205000, Pavir.6NG347300, Pavir.9KG063400, Pavir.5NG100200, Pavir.6NG251600, Pavir.5KG653900, Pavir.4KG189000, Pavir.4KG114300, Pavir.4NG325300, Pavir.3KG076200, Pavir.9KG595600, Pavir.8NG056900, Pavir.9NG785700, Pavir.4KG131900, Pavir.7KG085900, Pavir.5KG567800, Pavir.9KG257800, Pavir.9KG522800, Pavir.2NG052100, Pavir.4NG067900, Pavir.5NG246500, Pavir.4KG242300, Pavir.7KG219200, Pavir.J597400,
Pavir.9KG357600, Pavir.8KG063800, Pavir.6NG309500, Pavir.9KG392800, Pavir.4KG296000, Pavir.9NG713900, Pavir.9NG205100, Pavir.J050900, Pavir.J676100, Pavir.9NG457200, Pavir.3KG279500, Pavir.8NG007100, Pavir.9NG069300, Pavir.J086300, Pavir.3KG324000, Pavir.3NG241700, Pavir.7NG227900, Pavir.1KG550200, Pavir.7NG225900, Pavir.2KG495500, Pavir.5NG595000, Pavir.7KG253000, Pavir.2NG530800, Pavir.1KG315100, Pavir.1KG448000,
Pavir.2KG049700, Pavir.5NG401800, Pavir.4KG045100, Pavir.5KG406200, Pavir.2KG004700, Pavir.7KG190300, Pavir.2NG205600, Pavir.5NG520800, Pavir.7NG173200, Pavir.9NG411400, Pavir.7KG293700, Pavir.9NG150900, Pavir.5KG648800, Pavir.3KG110700, Pavir.6KG162000, Pavir.6KG396300
